Phospholipid biosynthesis in Owenweeksia hongkongensis DSM 17368

Genome GCF_000236705.1 (Bacteroidota); 4 of 8 orthologous groups present.

- PlsC, 1-acyl-sn-glycerol-3-phosphate acyltransferase (COG0204; EC 2.3.1.51): OWEHO_RS00850 (WP_014200553.1, 243 aa), OWEHO_RS01660 (WP_014200718.1, 358 aa), OWEHO_RS02120 (WP_014200807.1, 263 aa), OWEHO_RS05960 (WP_014201576.1, 1264 aa), OWEHO_RS06765 (WP_014201726.1, 185 aa), OWEHO_RS10780 (WP_014202507.1, 251 aa)
  a 1-acyl-sn-glycero-3-phosphate + an acyl-CoA = a 1,2-diacyl-sn-glycero-3-phosphate + CoA
- CdsA, CDP-diglyceride synthetase (COG0575; EC 2.7.7.41): OWEHO_RS07720 (WP_169312769.1, 272 aa)
  a 1,2-diacyl-sn-glycero-3-phosphate + CTP + H(+) = a CDP-1,2-diacyl-sn-glycerol + diphosphate
- Psd, Phosphatidylserine decarboxylase (COG0688; EC 4.1.1.65): OWEHO_RS07725 (WP_014201916.1, 219 aa)
  a 1,2-diacyl-sn-glycero-3-phospho-L-serine + H(+) = a 1,2-diacyl-sn-glycero-3-phosphoethanolamine + CO2
- PgpB, Membrane-associated phospholipid phosphatase (COG0671; EC 3.1.3.27): OWEHO_RS03100 (WP_014201002.1, 202 aa), OWEHO_RS17535 (WP_014203845.1, 186 aa), OWEHO_RS17635 (WP_014200537.1, 275 aa)
  a 1,2-diacyl-sn-glycero-3-phospho-(1'-sn-glycero-3'-phosphate) + H2O = a 1,2-diacyl-sn-glycero-3-phospho-(1'-sn-glycerol) + phosphate
Not found in this genome: PlsB (COG2937), Cls (COG1502), PgsA (COG0558), PgpA (COG1267)
